Type X secretion system in Rahnella aceris Y9602

Genome GCF_000187705.1 (Gammaproteobacteria); 4 of 6 orthologous groups present.

- ChiX, Type X secretion system peptidoglycan hydrolase component ChiX (COG6078): RAHAQ_RS12560 (WP_013575836.1, 113 aa)
- ChiZ, Type X secretion system outer membrane spanin ChiZ, Rz/Rz1 lysis system gene LysC (COG6080): RAHAQ_RS27180 (WP_238446551.1, 96 aa)
- LydA, LydA family holin, phage or type X secretion system component (COG6081): RAHAQ_RS08395 (WP_013574994.1, 111 aa)
- ZliS, Type X secretion system component, combines lysozyme-like N-acetylmuramidase GH108 and peptidoglycan hydrolase domains (COG3926): RAHAQ_RS18010 (WP_013576909.1, 180 aa)
Not found in this genome: ChiW (COG6077), ChiY (COG6079)
